LOC107410557 targets (part 4 of 4)
Ziziphus jujuba, PlantRegMap

Product: dof zinc finger protein DOF1.5
Method: promoter scan with the factor's binding motif, no further support

Genes with the motif in their promoter, continued:
LOC107426431, LOC107420602, LOC107419431, LOC107420056, LOC107412313, LOC107412597, LOC107407071, LOC107425575, LOC107422552, LOC107429789, LOC107411890, LOC107415420, LOC107405134, LOC107417376, LOC107414385, LOC107428487, LOC107403413, LOC107406090, LOC107420076, LOC107427102, LOC107428954, LOC107427459, LOC107416988, LOC107418066, LOC107417802,
LOC107416972, LOC107408637, LOC107429440, LOC107428095, LOC107411866, LOC107419861, LOC107416296, LOC107410433, LOC107424887, LOC107417185, LOC107425117, LOC107406557, LOC107413335, LOC107414985, LOC107416761, LOC107431768, LOC107427746, LOC107424441, LOC107434319, LOC107404260, LOC107426153, LOC107413195, LOC107431431, LOC107435781, LOC107426968,
LOC107435852, LOC107431850, LOC107410818, LOC107413091, LOC107411588, LOC107421627, LOC107426100, LOC107423288, LOC107408414, LOC107416399, LOC107416766, LOC107424178, LOC107426621, LOC107412884, LOC107425357, LOC107426808, LOC107409830, LOC107417035, LOC107418719, LOC107416623, TRNAV-UAC, LOC107404602, LOC107406456, LOC107428389, LOC107431973,
LOC107418933, LOC107421420, LOC107434054, LOC107433422, LOC107404211, LOC107408989, LOC107406195, LOC107415685, LOC107416361, LOC107424362, LOC107422449, LOC107424337, LOC107429723, LOC107411396, LOC107420383, LOC107416182, LOC107408540, LOC107422779, LOC107413444, LOC107424699, LOC107422873, LOC107406580, LOC107418849, LOC107403431, LOC107425296,
LOC107412075, LOC107412161, LOC107408907, LOC107418972, LOC107430665, LOC107428641, LOC107418316, LOC107435060, LOC107424920, LOC107433034, LOC107432898, LOC107410915, LOC107432704, LOC107431731, LOC107422567, LOC107433876, LOC107414596, LOC107420931, LOC107428888, LOC107420477, LOC107416782, LOC107432324, LOC107411173, LOC107430997, LOC107407451,
LOC107412564, LOC107428288, LOC107416185, LOC107417236, LOC107423464, LOC107432180, LOC107425264, LOC107404738, LOC107416330, LOC107411052, LOC107432494, LOC107425752, LOC107412629, LOC107408182, LOC107431195, LOC107429901, LOC107431997, LOC107424019, LOC107410556, LOC107427523, LOC107430571, LOC107431651, LOC107432859, LOC107433836, LOC107425693,
LOC107411492, LOC107411268, LOC107419241, LOC107426291, LOC107431729, LOC107434283, LOC107412666, LOC107434723, LOC107420742, LOC107411879, LOC107425403, LOC107420474, LOC107435659, LOC107433156, LOC107429828, LOC107406653, LOC107415662, LOC107414898, LOC107429480, LOC107435786, LOC107418487, LOC107422470, LOC107406071, LOC107422231, LOC107424218,
LOC107411557, LOC107428758, LOC107421567, LOC107425481, LOC107431169, LOC107407287, LOC107420251, LOC107403820, LOC107415191, LOC107415212, LOC107425191, LOC107424731, LOC107427351, LOC107419545, LOC107419230, LOC107410682, LOC107424024, LOC107412904, LOC107407487, LOC107410936, LOC107432651, LOC107427669, LOC107430547, LOC107416622, LOC107428287,
LOC107406508, LOC107406283, LOC107426758, LOC107412439, LOC107431207, LOC107429559, LOC107412525, LOC107418103, LOC107412585, LOC107410898, LOC107405942, LOC107429148, LOC107426747, LOC107407419, LOC107429206, LOC107430218, LOC107407617, LOC107427222, LOC107434598, LOC107435478, LOC107409124, LOC107410259, LOC107411363, LOC107407065, LOC107408597,
LOC107421043, LOC107423525, LOC107435731, LOC107412934, LOC107430220, LOC107425613, LOC107406881, LOC107428536, LOC107417883, LOC107403574, LOC107431964, LOC107425441, LOC107430934, LOC107410428, LOC107435342, LOC107412911, LOC107410240, LOC107414511, LOC107408031, LOC107409527, LOC107411687, LOC107427182, LOC107410409, LOC107430391, LOC107425080,
LOC107426441, LOC107411109, LOC107429952, LOC107429246, LOC107415675, LOC107434887, LOC107420972, LOC107405471, LOC107405224, LOC107428178, LOC107421290, LOC107412185, LOC107411711, LOC107423172, LOC107412590, LOC107410788, LOC107416249, LOC107427380, LOC107427964, LOC107411348, LOC107434368, LOC107422097, LOC107426195, LOC107415523, LOC107432691,
LOC107422153, LOC107423872, LOC107426205, LOC107423770, LOC107428720, LOC107418983, LOC107430544, LOC107419748, LOC107427918, LOC107433790, LOC107424122, LOC107416817, LOC107411931, LOC107404582, LOC107424297, LOC107432842, LOC107427502, LOC107429783, LOC107429351, LOC107417538, LOC107429760, LOC107433124, LOC107430110, LOC107425868, LOC107408027,
LOC107419887, LOC107432530, LOC107418600, LOC107435601, LOC107412647, LOC107403436, LOC107412260, LOC107410952, LOC107411639, LOC107424382, TRNAN-GUU, LOC107408094, LOC107422537, LOC107424861, LOC107423890, LOC107406140, LOC107417328, LOC107417205, LOC107419378, LOC107417258, LOC107424120, LOC107410873, LOC107428023, LOC107416080, LOC107426753,
LOC107405264, LOC107408207, LOC107419486, LOC107413654, LOC107412047, LOC107418295, LOC107427595, LOC107403327, LOC107410880, LOC107429859, LOC107428322, LOC107418989, LOC107421158, LOC107403550, LOC107423939, LOC107417631, LOC107430320, LOC107403604, LOC107430490, LOC107414386, LOC107431714, LOC107428937, LOC107430327, LOC107407458, LOC107428658,
LOC107412775, LOC107430613, LOC107412367, LOC107430704, LOC107413164, LOC107435340, LOC107432946, LOC107425453, LOC107413485, LOC107426819, LOC107429642, LOC107418469, LOC107429698, LOC107411830, LOC107423373, LOC107407871, LOC107417554, LOC107420260, LOC107405772, LOC107428008, LOC107410659, LOC107429691, LOC107434164, LOC107406352, LOC107422554,
LOC107405240, LOC107432728, LOC107412216, LOC107427999, LOC107427530, LOC107411364, LOC107424549, LOC107426474, LOC107426897, LOC107422444, LOC107417489, LOC107435831, LOC107413032, LOC107412931, LOC107412706, LOC107430380, LOC107431547, LOC107431401, LOC107432711, LOC107409013, LOC107433339, LOC107434817, LOC107409567, LOC107430943, LOC107408035,
LOC107428597, LOC107425146, LOC107425384, LOC107403912, LOC107434686, LOC107406970, LOC107410532, LOC107432011, LOC107420430, LOC107414926, LOC107406188, LOC107425071, LOC107427627, LOC107431551, LOC107418939, LOC107432518, LOC107434254, LOC107431965, LOC107408592, LOC107425789, LOC107404525, LOC107432024, LOC107410709, LOC107405384, LOC107420896,
LOC107424434, LOC107423344, LOC107410379, LOC107405091, LOC107431368, LOC107413321, LOC107422776, LOC107434449, LOC107428279, LOC107413852, LOC107414350, LOC107434253, LOC107422522, LOC107413462, LOC107428103, LOC107425493, LOC107431949, LOC107426378, LOC107415720, LOC107423604, LOC107435676, LOC107404217, LOC107418034, LOC107419268, LOC107420843,
LOC107432059, LOC107418848, LOC107430376, LOC107416503, LOC107424872, LOC107423010, LOC107425688, LOC107433672, LOC107405185, LOC107415436, LOC107435476, LOC107404309, LOC107430707, LOC107403740, LOC107408837, LOC107407022, LOC107430133, LOC107429500, LOC107425997, LOC107432049, LOC107423762, LOC107432151, LOC107429510, LOC107432717, LOC107417825,
LOC107411654, LOC107412084, LOC107419333, LOC107432176, LOC107429342, LOC107404233, LOC107432397, LOC107424865, LOC107423514, LOC107416430, LOC107418272, LOC107424442, LOC107406336, LOC107431001, LOC107416016, LOC107435888, LOC107426704, LOC107415149, LOC107417218, LOC107409328, LOC107415713, LOC107414394, LOC107403732, LOC107421396, LOC107420862,
LOC107419361, LOC107405427, LOC107425720, LOC107432844, LOC107417797, LOC107408758, LOC107434936, LOC107406586, LOC107406321, LOC107423908, LOC107423763, LOC107403831, LOC107422181, LOC107424528, LOC107431846, LOC107409053, LOC107430949, LOC107424737, LOC107403950, LOC107414566, LOC107434373, LOC107416075, LOC107431765, LOC107405095, LOC107423559,
LOC107403787, LOC107432038, LOC107406378, LOC107427626, LOC107414514, LOC107435528, LOC107423455, LOC107403320, LOC107414297, LOC107434221, LOC107409481, LOC107403632, LOC107423481, LOC107406728, LOC107404587, LOC107435840, LOC107411889, LOC107425437, LOC107411007, LOC107418836, LOC107425858, LOC107419234, LOC107432831, LOC107406971, LOC107408581,
LOC107421285, LOC107418380, LOC107429553, LOC107427015, LOC107403464, LOC107428895, LOC107435205, LOC107404664, LOC107433610, LOC107415935, LOC107421635, LOC107418593, LOC107419019, LOC107433538, LOC107407400, LOC107406530, LOC107421685, LOC107425068, LOC107422813, LOC107404507, LOC107435330, LOC107413320, LOC107430974, LOC107432214, LOC107424947,
LOC107416812, LOC107430269, LOC107413269, LOC107406567, LOC107425197, LOC107411754, LOC107412269, LOC107417757, LOC107419504, LOC107429628, LOC107410429, LOC107418633, LOC107420252, LOC107416570, LOC107428142, LOC107413740, LOC107415091, LOC107418890, LOC107410350, LOC107405464, LOC107425994, LOC107419557, LOC107427725, LOC107424908, LOC107406887,
LOC107430090, LOC107413898, LOC107413850, LOC107433378, LOC107422285, LOC107405352, LOC107419660, LOC107428302, LOC107432218, LOC107422670, LOC107414668, LOC107430933, LOC107420355, LOC107409631, LOC107429870, LOC107426847, LOC107417918, LOC107404258, LOC107412594, LOC107420936, LOC107405087, LOC107415708, LOC107419439, LOC107408171, LOC107434701,
LOC107420586, LOC107431640, LOC107416373, LOC107420415, LOC107419733, LOC107424604, LOC107431228, LOC107417657, LOC107420907, LOC107407735, LOC107428659, LOC107408300, LOC107428722, LOC107410636, LOC107404537, LOC107431200, LOC107413054, LOC107413234, LOC107429464, LOC107421995, LOC107418708, LOC107435421, LOC107417327, LOC107422265, LOC107410975,
LOC107408311, LOC107432374, LOC107422810, LOC107413127, LOC107412405, LOC107433679, LOC107418852, LOC107414725, LOC107432311, LOC107418941, LOC107408916, LOC107405795, LOC107407293, LOC107429543, LOC107432083, LOC107422057, LOC107429856, LOC107433224, LOC107404480, LOC107405411, LOC107409586, LOC107412016, LOC107434200, LOC107433909, LOC107428003,
LOC107426790, LOC107413314, LOC107433211, LOC107426570, LOC107415937, LOC107404278, LOC107425227, LOC107434644, LOC107429852, LOC107416821, LOC107405847, LOC107433177, LOC107406800, LOC107417100, LOC107424437, LOC107422853, LOC107426969, LOC107421024, LOC107405562, LOC107425634, LOC107417304, LOC107434703, LOC107416181, LOC107433959, LOC107412110,
LOC107418368, LOC107405349, LOC107422513, LOC107405039, LOC107410281, LOC107433023, LOC107411696, LOC107408455, LOC107431486, LOC107405546, LOC107429764, LOC107406029, LOC107419142, LOC107412623, LOC107420668, LOC107428189, LOC107430970, LOC107411015, LOC107430501, LOC107431722, LOC107429495, LOC107407950, LOC107432173, LOC107419954, LOC107413598,
LOC107429292, LOC107421053, LOC107404650, LOC107404946, LOC107420308, LOC107409845, LOC107433643, LOC107403263, LOC107407896, LOC107404312, LOC107405916, LOC107427761, LOC107418263, LOC107432426, LOC107404200, LOC107415767, LOC107425165, LOC107406322, LOC107419296, LOC107426893, LOC107428297, LOC107431006, LOC107434542, LOC107404406, LOC107427497,
LOC107406787, LOC107406302, LOC107406919, LOC107419372, LOC107428471, LOC107408059, LOC107430340, LOC107414981, LOC107405618, LOC107411281, LOC107413978, LOC107408669, LOC107432308, LOC107411480, LOC107417748, LOC107410644, LOC107408518, LOC107418332, LOC107411623, LOC107423212, LOC107421527, LOC107432618, LOC107430779, LOC107421270, LOC107434818,
LOC107418359, LOC107429332, LOC107414745, LOC107423180, LOC107414257, LOC107416177, LOC107412423, LOC107416180, LOC107413003, LOC107407831, LOC107413903, LOC107427728, LOC107422483, LOC107421423, LOC107415222, LOC107422082, LOC107405418, LOC107404660, LOC107416204, LOC107418340, LOC107423161, LOC107434153, LOC107409775, LOC107404366, LOC107432184,
LOC107431717, LOC107406977, LOC107404032, LOC107405895, LOC107424162, LOC107416853, LOC107433880, LOC107428205, LOC107413417, LOC107422709, LOC107430735, LOC107434359, LOC107415084, LOC107424374, LOC107422967, LOC107420650, LOC107419751, LOC107430798, LOC107416653, LOC107422887, LOC107415506, LOC107415548, LOC107415617, LOC107418101, LOC107403905,
LOC107419675, LOC107430015, LOC107414693, LOC107432789, LOC107435288, LOC107404069, LOC107426468, LOC107411078, LOC107420324, LOC107428869, LOC107429340, LOC107414534, LOC107417890, LOC107403925, LOC107415480, LOC107423326, LOC107417779, LOC107418291, LOC107422494, LOC107428864, LOC107424331, LOC107421222, LOC107409292, LOC107404805, LOC107418751,
LOC107407145, LOC107420800, LOC107420317, LOC107413413, LOC107429110, LOC107405152, LOC107432700, LOC107428607, LOC107422255, LOC107412390, LOC107406344, LOC107434267, LOC107408960, LOC107411205, LOC107425119, LOC107433134, LOC107403577, LOC107419140, LOC107420801, LOC107426487, LOC107416136, LOC107405057, LOC107420770, LOC107412499, LOC107409140,
LOC107410509, LOC107435086, LOC107425147, LOC107425268, LOC107411233, LOC107425893, LOC107423627, LOC107404782, LOC107412046, LOC107433216, LOC107425013, LOC107407681, LOC107412102, LOC107420244, LOC107435312, LOC107406805, LOC107419043, LOC107413625, LOC107407167, LOC107435708, LOC107416130, LOC107431941, LOC107412336, LOC107423771, LOC107435289,
LOC107407683, LOC107423994, LOC107427251, LOC107427681, LOC107430437, LOC107430159, LOC107432705, LOC107424686, LOC107406485, LOC107421708, LOC107412752, LOC107411132, LOC107430753, LOC107419160, LOC107412919, LOC107428129, LOC107410707, LOC107422401, LOC107418847, LOC107405590, LOC107411770, LOC107418527, LOC107404732, LOC107429953, LOC107410491,
LOC107417096, LOC107435445, LOC107423596, LOC107418753, LOC107435426, LOC107433663, LOC107410575, LOC107434297, LOC107410921, LOC107420540, LOC107412361, LOC107410506, LOC107433837, LOC107431769, LOC107416930, LOC107432755, TRNAE-CUC, LOC107423137, LOC107430999, LOC107429419, LOC107410579, LOC107427043, LOC107403981, LOC107408151, LOC107418684,
LOC107432520, LOC107433349, LOC107421763, LOC107418240, LOC107417598, LOC107417965, LOC107419317, LOC107421976, LOC107433129, LOC107409658, LOC107407749, LOC107428757, LOC107434870, LOC107406271, LOC107424527, LOC107432295, LOC107425659, LOC107405518, LOC107404829, LOC107403874, LOC107431402, LOC107404750, LOC107424594, LOC107403716, LOC107413434,
LOC107404140, LOC107416406, LOC107425643, LOC107429777, LOC107427587, LOC107430782, LOC107417573, LOC107410508, LOC107422498, LOC107422606, LOC107420713, LOC107415102, LOC107405255, LOC107426884, LOC107431186, LOC107433577, LOC107432524, LOC107403284, LOC107431493, LOC107407122, LOC107426453, LOC107423202, LOC107408642, LOC107410673, LOC107406426,
LOC107427501, LOC107413361, LOC107428013, LOC107420903, LOC107420344, LOC107408591, LOC107418459, LOC107434343, LOC107404097, LOC107427061, LOC107431529, LOC107425244, LOC107418182, LOC107433425, LOC107422085, LOC107429655, LOC107434240, LOC107415265, LOC107425046, LOC107425989, LOC107433473, LOC107429444, LOC107431695, LOC107406392, LOC107422309,
LOC107412622, LOC107417108, LOC107422509, LOC107433822, LOC107416216, LOC107419284, LOC107424379, LOC107419377, LOC107404478, LOC107415348, LOC107412529, LOC107434293, LOC107427378, LOC107423941, LOC107421416, LOC107420053, LOC107432527, LOC107421834, LOC107409028, LOC107429703, LOC107434844, LOC107413717, LOC107416864, LOC107428563, LOC107405298,
LOC107417198, LOC107423843, LOC107417619, LOC107433171, LOC107432086, LOC107414276, LOC107405826, LOC107406759, LOC107435742, LOC107403505, LOC107414890, LOC107415358, LOC107429913, LOC107411994, LOC107405716, LOC107432425, LOC107410784, LOC107419292, LOC107404236, LOC107403377, LOC107406438, LOC107405370, LOC107434647, LOC107426802, LOC107434516,
LOC107403746, LOC107426858, LOC107415483, LOC107420046, LOC107426972, LOC107418088, LOC107409580, LOC107420423, LOC107435750, LOC107421954, LOC107428315, LOC107424623, LOC107434074, LOC107421706, LOC107407961, LOC107422454, LOC107428002, LOC107415504, LOC107426574, LOC107429639, LOC107432835, LOC107428398, LOC107431538, LOC107416719, LOC107421797,
LOC107403795, LOC107413218, LOC107434330, LOC107427161, LOC107424138, LOC107414464, LOC107403918, LOC107421442, LOC107413403, LOC107435590, LOC107432084, LOC107426557, LOC107417886, LOC107432827, LOC107407337, LOC107424242, LOC107424220, LOC107434067, LOC107428484, LOC107433839, LOC107434086, LOC107428789, LOC107426120, LOC107415889, LOC107421965,
LOC107417884, LOC107405386, LOC107421164, LOC107424369, LOC107404524, LOC107418851, LOC107421483, LOC107411160, LOC107418406, LOC107421343, LOC107415025, LOC107411964, LOC107420990, LOC107410529, LOC107428938, LOC107408596, LOC107407028, LOC107433771, LOC107418292, LOC107423118, LOC107423966, LOC107408776, LOC107425033, LOC107416576, LOC107434180,
LOC107418824, LOC107406650, LOC107426076, LOC107419669, LOC107419854, LOC107433260, LOC107430271, LOC107415030, LOC107429787, LOC107406910, LOC107431222, LOC107412396, LOC107411616, LOC107425354, LOC107434468, LOC107403529, LOC107430515, LOC107414002, LOC107403804, LOC107416135, LOC107428321, LOC107406621, LOC107406901, LOC107429541, LOC107423140,
LOC107429885, LOC107431355, LOC107425501, LOC107422740, LOC107433502, LOC107419143, LOC107419844, LOC107415822, LOC107434296, LOC107416991, LOC107405660, LOC107408159, LOC107411966, LOC107424176, LOC107422214, LOC107415624, LOC107413737, LOC107435323, LOC107413193, LOC107409102, LOC107418439, LOC107433983, LOC107413197, LOC107417315, LOC107433684,
LOC107423638, LOC107423409, LOC107425206, LOC107419590, LOC107426910, LOC107423636, LOC107404267, LOC107413409, LOC107434785, LOC107427303, LOC107425769, LOC107414265, LOC107410621, LOC107425986, LOC107411086, LOC107413150, LOC107435429, LOC107417917, LOC107404567, LOC107421069, LOC107407984, LOC107425192, LOC107430510, LOC107430565, LOC107411025,
LOC107411231, LOC107424077, LOC107426420, LOC107410263, LOC107433330, LOC107415193, LOC107435324, LOC107412660, LOC107426163, LOC107411878, LOC107407581, LOC107434097, LOC107411065, LOC107416759, LOC107416506, LOC107425768, LOC107426737, LOC107423066, LOC107431274, LOC107430000, LOC107415723, LOC107406883, LOC107415702, LOC107431759, LOC107407614,
LOC107429186, LOC107425884, LOC107427335, LOC107423395, LOC107409535, LOC107408623, LOC107419942, LOC107434952, LOC107407841, LOC107422760, LOC107406744, LOC107426026, LOC107405273, LOC107427601, LOC107411111, LOC107410799, LOC107412001, LOC107419382, LOC107425122, LOC107424584, LOC107408036, LOC107415302, LOC107415518, LOC107423870, LOC107404569,
LOC107417149, LOC107434571, LOC107435282, LOC107408759, LOC107413306, LOC107425435, LOC107423696, LOC107424934, LOC107420625, LOC107424484, LOC107433371, LOC107426981, LOC107404723, LOC107422250, LOC107431799, LOC107406746, LOC107423164, LOC107403825, LOC107407615, LOC107404114, LOC107432390, LOC107406268, LOC107421316, LOC107408103, LOC107410638,
LOC107418501, LOC107414040, LOC107433797, LOC107433069, LOC107421863, TRNAV-CAC, LOC107428060, LOC107424028, LOC107433808, LOC107411980, LOC107413308, LOC107423689, LOC107432697, LOC107403370, LOC107418624, LOC107411885, LOC107415245, LOC107412338, LOC107407767, LOC107427820, LOC107408223, LOC107429849, LOC107404878, LOC107419289, LOC107416841,
LOC107412233, LOC107410422, LOC107422209, LOC107404632, LOC107430750, LOC107424926, LOC107419385, LOC107430742, LOC107410819, LOC107426907, LOC107410842, LOC107413343, LOC107415834, LOC107417103, LOC107421326, LOC107427959, LOC107418192, LOC107423624, LOC107427276, LOC107419573, LOC107411124, LOC107412715, LOC107419349, LOC107426446, LOC107409447,
LOC107428007, LOC107420458, LOC107418565, LOC107428185, LOC107416057, LOC107403765, LOC107435464, LOC107434257, LOC107415259, LOC107431477, LOC107417428, LOC107432750, LOC107421309, LOC107416645, LOC107405677, LOC107432310, LOC107430541, LOC107410331, LOC107406136, LOC107404861, LOC107424405, LOC107428204, LOC107426600, LOC107428465, LOC107428149,
LOC107433905, LOC107412880, LOC107406706, LOC107417673, LOC107423404, LOC107413248, LOC107428818, LOC107421536, LOC107429950, LOC107417645, LOC107410947, LOC107430960, LOC107412399, LOC107423716, LOC107421414, LOC107421525, LOC107421364, LOC107426650, LOC107425394, LOC107435049, LOC107410162, LOC107424091, LOC107429204, LOC107406618, LOC107404943,
LOC107411967, LOC107406641, LOC107420434, LOC107426423, LOC107406904, LOC107417109, LOC107404173, LOC107429192, LOC107432211, LOC107406733, LOC107407327, LOC107429548, LOC107417704, LOC107411324, LOC107425610, LOC107420064, LOC107423183, LOC107423761, LOC107411200, LOC107403488, LOC107431269, LOC107414499, LOC107431856, LOC107413946, LOC107407573,
LOC107430466, LOC107404516, LOC107434450, LOC107415106, LOC107407924, LOC107434009, LOC107411097, LOC107435533, LOC107432226, LOC107435279, LOC107429122, LOC107420276, LOC107429891, LOC107415261, LOC107431870, LOC107428677, LOC107435036, LOC107432185, LOC107405721, LOC107424492, LOC107403988, LOC107405614, LOC107407962, LOC107403865, LOC107423630,
LOC107416534, LOC107420418, LOC107416907, LOC107404907, LOC107428101, LOC107411442, LOC107420224, LOC107424129, LOC107423844, LOC107405949, LOC107421697, LOC107413818, LOC107417147, LOC107431946, LOC107434554, LOC107419881, LOC107431696, LOC107413466, LOC107426391, LOC107413565, LOC107412779, LOC107419981, LOC107424792, LOC107427949, LOC107427533,
LOC107433270, LOC107406037, LOC107404682, LOC107420898, LOC107423673, LOC107425364, LOC107422244, LOC107422867, LOC107406377, LOC107422994, LOC107416259, LOC107429058, LOC107408093, LOC107405888, LOC107406914, LOC107417601, LOC107416966, LOC107413016, LOC107435879, LOC107423608, LOC107426213, LOC107427151, LOC107419597, LOC107407954, LOC107416051,
LOC107419107, LOC107430800, LOC107421240, LOC107427215, LOC107416684, LOC107416417, LOC107427994, LOC107429136, LOC107423402, TRNAI-AAU, LOC107408959, LOC107433050, LOC107429874, LOC107414575, LOC107409702, LOC107416434, LOC107429520, LOC107424889, LOC107423168, LOC107411521, LOC107417243, LOC107421161, LOC107432957, LOC107426514, LOC107421105,
LOC107432125, LOC107416635, LOC107420243, LOC107418557, LOC107412282, LOC107430939, LOC107413564, LOC107411222, LOC107423122, LOC107428838, LOC107411301, LOC107432627, LOC107430725, LOC107408693, LOC107429397, LOC107429668, LOC107409634, LOC107424469, LOC107410790, LOC107422702, LOC107434878, LOC107416567, LOC107428416, LOC107423731, LOC107420798,
LOC107432709, LOC107424351, LOC107413708, LOC107421045, LOC107408921, LOC107403487, LOC107416753, LOC107424625, LOC107435118, LOC107413842, LOC107431877, LOC107417057, LOC107413258, LOC107423664, LOC107405354, LOC107426058, LOC107411860, LOC107434593, LOC107426867, LOC107405210, LOC107424802, LOC107407279, LOC107405641, LOC107430460, LOC107420448,
LOC107412030, LOC107420377, LOC107408667, LOC107405907, LOC107406151, LOC107404382, LOC107423767, LOC107404957, LOC107404066, LOC107433486, LOC107413442, LOC107416442, LOC107413404, LOC107409752, LOC107423254, LOC107418859, LOC107409308, LOC107422450, LOC107423359, LOC107428272, LOC107424372, LOC107414453, LOC107434065, LOC107425380, LOC107414671,
LOC107432989, LOC107429460, LOC107404479, LOC107407669, LOC107414587, LOC107403840, LOC107428730, LOC107425587, LOC107434563, LOC107431710, LOC107411259, LOC107432423, LOC107420124, LOC107404319, LOC107404453, LOC107433707, LOC107404016, LOC107421912, LOC107433740, LOC107431398, LOC107432925, LOC107425159, LOC107433396, LOC107429080, LOC107419077,
LOC107425718, LOC107405809, LOC107429558, LOC107420530, LOC107411983, LOC107406617, LOC107411341, LOC107429829, LOC107434640, LOC107408402, LOC107404589, LOC107418865, LOC107435818, LOC107432534, LOC107412813, LOC107428671, LOC107419078, LOC107412820, LOC107408219, LOC107433361, LOC107435738, LOC107423743, LOC107405067, LOC107435272, LOC107417319,
LOC107432216, LOC107411717, LOC107434142, LOC107431752, LOC107409565, LOC107431663, LOC107432272, LOC107415285, LOC107423222, LOC107414400, LOC107430350, LOC107412107, LOC107429324, LOC107425996, LOC107406675, LOC107420456, LOC107424007, LOC107413976, LOC107404409, LOC107411962, LOC107405094, LOC107406018, LOC107408168, LOC107408775, LOC107427629,
LOC107414011, LOC107412722, LOC107432735, LOC107431316, LOC107406380, LOC107414597, LOC107403838, LOC107411568, LOC107412645, LOC107426307, LOC107431490, LOC107408511, LOC107403552, LOC107417356, LOC107414141, LOC107405632, LOC107412908, LOC107433544, LOC107416097, LOC107428782, LOC107423764, LOC107420396, LOC107422705, LOC107423913, LOC107433646,
LOC107434899, LOC107432181, LOC107407490, LOC107431367, LOC107407159, LOC107432421, LOC107411635, LOC107430804, LOC107430770, LOC107408747, LOC107433337, LOC107404238, LOC107403709, LOC107407691, LOC107405919, LOC107424795, LOC107414827, LOC107425230, LOC107434520, LOC107407898, LOC107430349, LOC107413561, LOC107433777, LOC107405593, LOC107415032,
LOC107422789, LOC107418715, LOC107408089, LOC107429954, LOC107422104, LOC107407463, LOC107404974, LOC107407403, LOC107408940, LOC107418286, LOC107434762, LOC107429796, LOC107406937, LOC107417465, LOC107413427, LOC107422656, LOC107422398, LOC107403715, LOC107413117, LOC107430687, LOC107432143, LOC107435193, LOC107420751, LOC107403630, LOC107434201,
LOC107435006, LOC107425278, LOC107434187, LOC107408850, LOC107421878, LOC107426577, LOC107423727, LOC107424170, LOC107405849, LOC107406578, LOC107407353, LOC107424212, LOC107422821, LOC107420067, LOC107431468, LOC107407640, LOC107425379, LOC107415082, LOC107435355, LOC107409742, LOC107430030, LOC107410521, LOC107433674, LOC107414083, LOC107409282,
LOC107427654, LOC107428568, LOC107410414, LOC107423788, LOC107434534, LOC107426208, LOC107428583, LOC107417457, LOC107404563, LOC107418870, LOC107410234, LOC107407128, LOC107406477, LOC107425664, LOC107405199, LOC107414450, LOC107416070, LOC107411327
